Glycolysis in Roseimaritima multifibrata

Class: Carbohydrate degradation. Proteins placed by automatic annotation (unreviewed entries).

Sub-pathway: D-glyceraldehyde 3-phosphate and glycerone phosphate from D-glucose
Step 2 of 4: glucose-6-phosphate isomerase (EC 5.3.1.9). Genes: pgi (FF011L_41340, A0A517MKH1)
  alpha-D-glucose 6-phosphate = beta-D-fructose 6-phosphate [RHEA:11816]
Step 3 of 4: diphosphate--fructose-6-phosphate 1-phosphotransferase (EC 2.7.1.90). Genes: pfp_1 (FF011L_21340, A0A517MEQ9), pfp_2 (FF011L_29610, A0A517MH15)
  beta-D-fructose 6-phosphate + diphosphate = beta-D-fructose 1,6-bisphosphate + phosphate + H(+) [RHEA:13613]
Step 4 of 4: fructose-bisphosphate aldolase (EC 4.1.2.13). Genes: fda_1 (FF011L_18820, A0A517MEC6), fda_2 (FF011L_31520, A0A517MHL9)
  beta-D-fructose 1,6-bisphosphate = D-glyceraldehyde 3-phosphate + dihydroxyacetone phosphate [RHEA:14729]

Sub-pathway: D-glyceraldehyde 3-phosphate from glycerone phosphate
Step 1 of 1: triose-phosphate isomerase (EC 5.3.1.1). Genes: tpiA (FF011L_39850, A0A517MJX6)
  D-glyceraldehyde 3-phosphate = dihydroxyacetone phosphate [RHEA:18585]

Sub-pathway: pyruvate from D-glyceraldehyde 3-phosphate
Step 2 of 5: phosphoglycerate kinase (EC 2.7.2.3). Genes: pgk (FF011L_10540, A0A517MBQ8)
  (2R)-3-phosphoglycerate + ATP = (2R)-3-phospho-glyceroyl phosphate + ADP [RHEA:14801]
Step 4 of 5: phosphopyruvate hydratase (EC 4.2.1.11). Genes: eno (FF011L_23660, A0A517MFC9)
  (2R)-2-phosphoglycerate = phosphoenolpyruvate + H2O [RHEA:10164]
Step 5 of 5: pyruvate kinase (EC 2.7.1.40). Genes: pyk (FF011L_45930, A0A517MLN2)
  pyruvate + ATP = phosphoenolpyruvate + ADP + H(+) [RHEA:18157]
